L-asparagine biosynthesis in Lucilia cuprina

Class: Amino-acid biosynthesis. Proteins placed by automatic annotation (unreviewed entries).

Sub-pathway: L-asparagine from L-aspartate (L-Gln route)
Step 1 of 1: asparagine synthase (glutamine-hydrolyzing) (EC 6.3.5.4). Genes: FF38_13265 (A0A0L0CHR9)
  L-aspartate + L-glutamine + ATP + H2O = L-asparagine + L-glutamate + AMP + diphosphate + H(+) [RHEA:12228]
